Organism: Treponema rectale. Proteins placed by automatic annotation (unreviewed entries).

Sub-pathway: uracil from uridine (phosphorylase route)
Step 1 of 1: uridine phosphorylase (EC 2.4.2.3); pyrimidine-nucleoside phosphorylase (EC 2.4.2.2). Genes: HNP77_001820 (A0A840SH03)
  uridine + phosphate = alpha-D-ribose 1-phosphate + uracil [RHEA:24388]

Pathway: UMP biosynthesis via salvage pathway (pyrimidine metabolism) in Treponema rectale.
